Glycine biosynthesis in Mycolicibacterium hippocampi

Class: Amino-acid biosynthesis. Proteins placed by automatic annotation (unreviewed entries).

Sub-pathway: glycine from L-serine
Step 1 of 1: glycine hydroxymethyltransferase (EC 2.1.2.1). Genes: glyA (MHIP_52650, A0A7I9ZUN9), glyA (HLY00_2182, A0A850PRA7)
  (6R)-5,10-methylene-5,6,7,8-tetrahydrofolate + glycine + H2O = (6S)-5,6,7,8-tetrahydrofolate + L-serine [RHEA:15481]
